AMP biosynthesis via salvage pathway in Aspergillus novoparasiticus

Class: Purine metabolism. Proteins placed by automatic annotation (unreviewed entries).

Sub-pathway: AMP from adenine
Step 1 of 1: adenine phosphoribosyltransferase (EC 2.4.2.7). Genes: BDV33DRAFT_178261 (A0A5N6EIR7)
  AMP + diphosphate = 5-phospho-alpha-D-ribose 1-diphosphate + adenine [RHEA:16609]

Sub-pathway: AMP from adenosine
Step 1 of 1: adenosine kinase (EC 2.7.1.20). Genes: BDV33DRAFT_171876 (A0A5N6ETH5)
  adenosine + ATP = AMP + ADP + H(+) [RHEA:20824]
